Lipoprotein biosynthesis (diacylglyceryl transfer) in Bhargavaea cecembensis DSE10

Class: Protein modification. Proteins placed by automatic annotation (unreviewed entries).

Member: phosphatidylglycerol--prolipoprotein diacylglyceryl transferase (EC 2.5.1.145). Genes: lgt (C772_02425, M7NVB1)
  L-cysteinyl-[prolipoprotein] + a 1,2-diacyl-sn-glycero-3-phospho-(1'-sn-glycerol) = an S-1,2-diacyl-sn-glyceryl-L-cysteinyl-[prolipoprotein] + sn-glycerol 1-phosphate + H(+) [RHEA:56712]
